Riboflavin biosynthesis in Pseudoduganella aquatica

Class: Cofactor biosynthesis. Proteins placed by automatic annotation (unreviewed entries).

Sub-pathway: 2-hydroxy-3-oxobutyl phosphate from D-ribulose 5-phosphate
Step 1 of 1: 3,4-dihydroxy-2-butanone-4-phosphate synthase (EC 4.1.99.12). Genes: ribB (GTP77_15415, A0A7X4HD31), ribB (GTP77_24505, A0A7X4HFY6)
  D-ribulose 5-phosphate = (2S)-2-hydroxy-3-oxobutyl phosphate + formate + H(+) [RHEA:18457]

Sub-pathway: 5-amino-6-(D-ribitylamino)uracil from GTP
Step 1 of 4: GTP cyclohydrolase II (EC 3.5.4.25). Genes: ribA (GTP77_09435, A0A7X4HB09)
  GTP + 4 H2O = 2,5-diamino-6-hydroxy-4-(5-phosphoribosylamino)-pyrimidine + formate + 2 phosphate + 3 H(+) [RHEA:23704]
Step 2 of 4: diaminohydroxyphosphoribosylaminopyrimidine deaminase (EC 3.5.4.26); 5-amino-6-(5-phosphoribosylamino)uracil reductase (EC 1.1.1.193). Genes: ribD (GTP77_24485, A0A7X4KPS1)
  2,5-diamino-6-hydroxy-4-(5-phosphoribosylamino)-pyrimidine + H2O + H(+) = 5-amino-6-(5-phospho-D-ribosylamino)uracil + NH4(+) [RHEA:21868]
  5-amino-6-(5-phospho-D-ribitylamino)uracil + NADP(+) = 5-amino-6-(5-phospho-D-ribosylamino)uracil + NADPH + H(+) [RHEA:17845]

Sub-pathway: riboflavin from 2-hydroxy-3-oxobutyl phosphate and 5-amino-6-(D-ribitylamino)uracil
Step 1 of 2: 6,7-dimethyl-8-ribityllumazine synthase (EC 2.5.1.78). Genes: ribH (GTP77_24510, A0A7X4HHE6)
  (2S)-2-hydroxy-3-oxobutyl phosphate + 5-amino-6-(D-ribitylamino)uracil = 6,7-dimethyl-8-(1-D-ribityl)lumazine + phosphate + 2 H2O + H(+) [RHEA:26152]
